Pathway: Streptomycin biosynthesis - Candidatus Electrothrix communis
KEGG pathway ecom00521
Organism: Candidatus Electrothrix communis (Prokaryotes > Bacteria > Thermodesulfobacteriota > Electrothrix)
Derived from the reference map by orthology, which does not show that the pathway is active here.
Class: Metabolism > Biosynthesis of other secondary metabolites

Streptomycin is an aminocyclitol-aminoglycoside antibiotic produced by Streptomyces griseus. Streptomycin consists of aminocyclitol (streptidine), 6-deoxyhexose (streptose), and N-methyl-L-glucosamine moieties, which are formed by independent biosynthetic pathways. All of the moieties are derived from D-glucose. The streptidine moiety is synthesized via myo-inositol, which is then oxidized at C-1 and transaminated to give scyllo-inosamine. After phosphorylation, the compound is transamidinated by arginine. The same procedure is repeated at the C-3 position. The streptose moiety is made from D-glucose via a dTDP-glucose pathway. The exact biosynthetic route for the N-methyl-L-glucosamine moiety is unknown, though the biosynthetic gene cluster have been proposed.

dTDP-L-Rha biosynthesis, Glc-1P => dTDP-L-Rha (module M00793, complete in this genome)
(1) D-Glucose 1-phosphate => dTDP-glucose. dTTP + D-Glucose 1-phosphate <=> Diphosphate + dTDP-glucose (R02328, EC 2.7.7.24). Catalysed by glucose-1-phosphate thymidylyltransferase: rfbA (QTN59_01335).
(2) dTDP-glucose => dTDP-4-oxo-6-deoxy-D-glucose. dTDP-glucose <=> dTDP-4-oxo-6-deoxy-D-glucose + H2O (R06513, EC 4.2.1.46). Catalysed by dTDP-glucose 4,6-dehydratase: rfbB (QTN59_05160).
(3) dTDP-4-oxo-6-deoxy-D-glucose <=> dTDP-4-dehydro-beta-L-rhamnose (R06514, EC 5.1.3.13). Catalysed by dTDP-4-dehydrorhamnose 3,5-epimerase: rfbC (QTN59_05165).
(4) dTDP-4-dehydro-beta-L-rhamnose => dTDP-L-rhamnose. dTDP-L-rhamnose + NADP+ <=> dTDP-4-dehydro-beta-L-rhamnose + NADPH + H+ (R02777, EC 1.1.1.133). Catalysed by dTDP-4-dehydrorhamnose reductase: rfbD (QTN59_01340), QTN59_18165.

Further reactions
- D-Glucose 1-phosphate <=> D-Glucose 6-phosphate (R08639, EC 5.4.2.2). Catalysed by phosphoglucomutase: pgm (QTN59_18215); phosphomannomutase / phosphoglucomutase: QTN59_01330.
- D-Glucose => D-Glucose 6-phosphate. ATP + D-Glucose <=> ADP + D-Glucose 6-phosphate (R00299, EC 2.7.1.2). Catalysed by glucokinase: QTN59_04445.

Compounds on the reference map, across all species
D-Glucose; D-Glucose 6-phosphate; D-Glucose 1-phosphate; myo-Inositol; Streptomycin; dTDP-4-dehydro-beta-L-rhamnose; 2,4,6/3,5-Pentahydroxycyclohexanone; dTDP-glucose; Streptidine 6-phosphate; Streptomycin 6-phosphate; 1-Amino-1-deoxy-scyllo-inositol; Dihydrostreptomycin 6-phosphate; 1-Amino-1-deoxy-scyllo-inositol 4-phosphate; 1-Guanidino-1-deoxy-scyllo-inositol 4-phosphate; 1D-1-Guanidino-3-amino-1,3-dideoxy-scyllo-inositol; dTDP-L-rhamnose; dTDP-L-dihydrostreptose; 1D-myo-Inositol 3-phosphate; 1-Guanidino-1-deoxy-scyllo-inositol; 1D-1-Guanidino-1-deoxy-3-dehydro-scyllo-inositol; O-(1->4)-alpha-L-Dihydrostreptosyl-streptidine 6-phosphate; NDP-N-methyl-L-glucosamine; N1-Amidinostreptamine 6-phosphate; dTDP-4-oxo-6-deoxy-D-glucose

Modules complete in this genome
- dTDP-L-Rha biosynthesis, Glc-1P => dTDP-L-Rha (M00793)

Related pathways
- Polyketide sugar unit biosynthesis
